MapMan bin: RNA biosynthesis > RNA polymerase II-dependent transcription > transcription co-activation > TFIId complex > component TAF14
Species: Lupinus albus
Database: MapMan bin assignment (PLAZA 5.0)
Identifier: 15.3.4.2.9
Parent bin: RNA biosynthesis > RNA polymerase II-dependent transcription > transcription co-activation > TFIId complex

Genes assigned to this bin (2):
- Lalb_Chr09g0321771
- Lalb_Chr01g0002071
